AGORA2 Klebsiella oxytoca ERR2221335: Transport, periplasmatic (part 2 of 2)
Organism: Klebsiella oxytoca ERR2221335
410 reactions.
Reactions are grouped by the subsystem they have in other AGORA2 strains.

reaction | equation | compartment | EC | gene rule | PMID
Glycylphenylalanine diffusion extracellular to periplasm | Glycylphenylalanine [extracellular] <-> Glycylphenylalanine [periplasm] | several | - | - | -
Glycyl-L-phenylalanine transport via ABC system, periplasmatic | ATP [cytoplasm] + Glycylphenylalanine [periplasm] + H2O [cytoplasm] -> ADP [cytoplasm] + Glycylphenylalanine [cytoplasm] + H+ [cytoplasm] + phosphate [cytoplasm] | several | - | - | -
Glycylproline diffusion extracellular to periplasm | Glycylproline [extracellular] <-> Glycylproline [periplasm] | several | - | - | -
Glycyl-L-proline transport via ABC system, periplasmatic | ATP [cytoplasm] + Glycylproline [periplasm] + H2O [cytoplasm] -> ADP [cytoplasm] + Glycylproline [cytoplasm] + H+ [cytoplasm] + phosphate [cytoplasm] | several | - | - | -
Glycyl-L-tyrosine diffusion extracellular to periplasm | Glycyl-L-tyrosine [extracellular] <-> Glycyl-L-tyrosine [periplasm] | several | - | - | -
Glycyl-L-tyrosine transport via ABC system, periplasmatic | ATP [cytoplasm] + Glycyl-L-tyrosine [periplasm] + H2O [cytoplasm] -> ADP [cytoplasm] + Glycyl-L-tyrosine [cytoplasm] + H+ [cytoplasm] + phosphate [cytoplasm] | several | - | - | -
Glycine diffusion extracellular to periplasm | Glycine [extracellular] <-> Glycine [periplasm] | several | - | - | -
Glycine Reversible Transport via Proton Symport, periplasmatic | Glycine [periplasm] + H+ [periplasm] <-> Glycine [cytoplasm] + H+ [cytoplasm] | several | - | - | -
Guanosine diffusion extracellular to periplasm | Guanosine [extracellular] <-> Guanosine [periplasm] | several | - | - | -
Guanosine Transport in via Proton Symport Reversible, periplasmatic | Guanosine [periplasm] + H+ [periplasm] <-> Guanosine [cytoplasm] + H+ [cytoplasm] | several | - | - | -
Water diffusion extracellular to periplasm | H2O [extracellular] <-> H2O [periplasm] | several | - | - | -
H2O Transport via Diffusion, periplasmatic | H2O [periplasm] <-> H2O [cytoplasm] | several | - | - | -
hydrogen transport, periplasmatic | Hydrogen [cytoplasm] <-> Hydrogen [periplasm] | several | - | - | -
Hydrogen diffusion extracellular to periplasm | Hydrogen [extracellular] <-> Hydrogen [periplasm] | several | - | - | -
Hexadecanoate (n-C16:0) diffusion extracellular to periplasm | Hexadecanoate (n-C16:0) [extracellular] <-> Hexadecanoate (n-C16:0) [periplasm] | several | - | - | -
Hexadecanoate transport via proton symport, periplasmatic | H+ [periplasm] + Hexadecanoate (n-C16:0) [periplasm] -> H+ [cytoplasm] + Hexadecanoate (n-C16:0) [cytoplasm] | several | - | - | -
hexanesulfonate diffusion extracellular to periplasm | hexanesulfonate [extracellular] <-> hexanesulfonate [periplasm] | several | - | - | -
hexanesulfonate transport via ABC system, periplasmatic | ATP [cytoplasm] + H2O [cytoplasm] + hexanesulfonate [periplasm] -> ADP [cytoplasm] + H+ [cytoplasm] + hexanesulfonate [cytoplasm] + phosphate [cytoplasm] | several | - | - | -
Mercury (Hg+2) ABC transporter, periplasmatic | ATP [cytoplasm] + H2O [cytoplasm] + Hg2+ [cytoplasm] -> ADP [cytoplasm] + H+ [cytoplasm] + Hg2+ [periplasm] + phosphate [cytoplasm] | several | - | - | -
Hg2+ diffusion extracellular to periplasm | Hg2+ [extracellular] <-> Hg2+ [periplasm] | several | - | - | -
L-histidine diffusion extracellular to periplasm | L-histidine [extracellular] <-> L-histidine [periplasm] | several | - | - | -
L-histidine transport via ABC system, periplasmatic | ATP [cytoplasm] + H2O [cytoplasm] + L-histidine [periplasm] -> ADP [cytoplasm] + H+ [cytoplasm] + L-histidine [cytoplasm] + phosphate [cytoplasm] | several | 3.6.3.21 | - | -
Hypoxanthine diffusion extracellular to periplasm | Hypoxanthine [extracellular] <-> Hypoxanthine [periplasm] | several | - | - | -
Hypoxanthine transport irreversible, periplasmatic | Hypoxanthine [periplasm] -> Hypoxanthine [cytoplasm] | several | - | - | -
proton diffusion extracellular to periplasm | H+ [extracellular] <-> H+ [periplasm] | several | - | - | -
L-isoleucine diffusion extracellular to periplasm | L-isoleucine [extracellular] <-> L-isoleucine [periplasm] | several | - | - | -
L-isoleucine transport via ABC system, periplasmatic | ATP [cytoplasm] + H2O [cytoplasm] + L-isoleucine [periplasm] -> ADP [cytoplasm] + H+ [cytoplasm] + L-isoleucine [cytoplasm] + phosphate [cytoplasm] | several | - | - | -
L-isoleucine reversible transport via proton symport, periplasmatic | H+ [periplasm] + L-isoleucine [periplasm] <-> H+ [cytoplasm] + L-isoleucine [cytoplasm] | several | - | - | -
Indole diffusion extracellular to periplasm | Indole [extracellular] <-> Indole [periplasm] | several | - | - | -
Indole transport via proton symport, reversible, periplasmatic | H+ [periplasm] + Indole [periplasm] <-> H+ [cytoplasm] + Indole [cytoplasm] | several | - | - | -
myo-inositol diffusion extracellular to periplasm | myo-inositol [extracellular] <-> myo-inositol [periplasm] | several | - | - | -
Transport of Inositol via Proton Symport, periplasmatic | H+ [periplasm] + myo-inositol [periplasm] <-> H+ [cytoplasm] + myo-inositol [cytoplasm] | several | - | - | -
Inosine diffusion extracellular to periplasm | Inosine [extracellular] <-> Inosine [periplasm] | several | - | - | -
Inosine Transport in via Proton Symport, Reversible, periplasmatic | H+ [periplasm] + Inosine [periplasm] <-> H+ [cytoplasm] + Inosine [cytoplasm] | several | - | - | -
Isethionic acid diffusion extracellular to periplasm | Isethionic acid [extracellular] <-> Isethionic acid [periplasm] | several | - | - | -
isethionate transport via ABC system, periplasmatic | ATP [cytoplasm] + H2O [cytoplasm] + Isethionic acid [periplasm] -> ADP [cytoplasm] + H+ [cytoplasm] + Isethionic acid [cytoplasm] + phosphate [cytoplasm] | several | - | - | -
potassium diffusion extracellular to periplasm | potassium [extracellular] <-> potassium [periplasm] | several | - | - | -
potassium transport via uniport reversible (facilitated diffusion), periplasmatic | potassium [periplasm] <-> potassium [cytoplasm] | several | - | - | -
potassium proton antiporter irreversible, periplasmatic | H+ [periplasm] + potassium [cytoplasm] -> H+ [cytoplasm] + potassium [periplasm] | several | - | - | -
D-lactate diffusion extracellular to periplasm | D-lactate [extracellular] <-> D-lactate [periplasm] | several | - | - | -
D-Lactate Transport via Proton Symport, periplasmatic | H+ [periplasm] + D-lactate [periplasm] <-> H+ [cytoplasm] + D-lactate [cytoplasm] | several | - | - | -
L-lactate diffusion extracellular to periplasm | L-lactate [extracellular] <-> L-lactate [periplasm] | several | - | - | -
L-Lactate Reversible Transport via Proton Symport, periplasmatic | H+ [periplasm] + L-lactate [periplasm] <-> H+ [cytoplasm] + L-lactate [cytoplasm] | several | - | - | -
Lactose diffusion extracellular to periplasm | Lactose [extracellular] <-> Lactose [periplasm] | several | - | - | -
lactose transport via ABC system (import), periplasmatic | ATP [cytoplasm] + H2O [cytoplasm] + Lactose [periplasm] -> ADP [cytoplasm] + H+ [cytoplasm] + Lactose [cytoplasm] + phosphate [cytoplasm] | several | - | - | -
Lactose transport via proton symport, periplasmatic | H+ [periplasm] + Lactose [periplasm] <-> H+ [cytoplasm] + Lactose [cytoplasm] | several | - | - | -
L-cysteate(1-) diffusion extracellular to periplasm | L-cysteate(1-) [extracellular] <-> L-cysteate(1-) [periplasm] | several | - | - | -
L-cysteate transport via ABC system, periplasmatic | L-cysteate(1-) [periplasm] + ATP [cytoplasm] + H2O [cytoplasm] -> L-cysteate(1-) [cytoplasm] + ADP [cytoplasm] + H+ [cytoplasm] + phosphate [cytoplasm] | several | - | - | -
L-leucine diffusion extracellular to periplasm | L-leucine [extracellular] <-> L-leucine [periplasm] | several | - | - | -
L-leucine transport via ABC system, periplasmatic | ATP [cytoplasm] + H2O [cytoplasm] + L-leucine [periplasm] -> ADP [cytoplasm] + H+ [cytoplasm] + L-leucine [cytoplasm] + phosphate [cytoplasm] | several | - | - | -
L-leucine reversible transport via proton symport, periplasmatic | H+ [periplasm] + L-leucine [periplasm] <-> H+ [cytoplasm] + L-leucine [cytoplasm] | several | - | - | -
L-lysine diffusion extracellular to periplasm | L-lysine [extracellular] <-> L-lysine [periplasm] | several | - | - | -
L-lysine transport via ABC system, periplasmatic | ATP [cytoplasm] + H2O [cytoplasm] + L-lysine [periplasm] -> ADP [cytoplasm] + H+ [cytoplasm] + L-lysine [cytoplasm] + phosphate [cytoplasm] | several | 3.6.3.21 | - | -
Maltohexaose diffusion extracellular to periplasm | Maltohexaose [extracellular] <-> Maltohexaose [periplasm] | several | - | - | -
maltohexaose transport via ABC system, periplasmatic | ATP [cytoplasm] + H2O [cytoplasm] + Maltohexaose [periplasm] -> ADP [cytoplasm] + H+ [cytoplasm] + Maltohexaose [cytoplasm] + phosphate [cytoplasm] | several | - | - | -
maltotriose diffusion extracellular to periplasm | maltotriose [extracellular] <-> maltotriose [periplasm] | several | - | - | -
Maltotriose transport via ABC system, periplasmatic | ATP [cytoplasm] + H2O [cytoplasm] + maltotriose [periplasm] -> ADP [cytoplasm] + H+ [cytoplasm] + maltotriose [cytoplasm] + phosphate [cytoplasm] | several | 3.6.3 | - | -
Maltose diffusion extracellular to periplasm | Maltose [extracellular] <-> Maltose [periplasm] | several | - | - | -
maltose transport via ABC system, periplasmatic | ATP [cytoplasm] + H2O [cytoplasm] + Maltose [periplasm] -> ADP [cytoplasm] + H+ [cytoplasm] + Maltose [cytoplasm] + phosphate [cytoplasm] | several | 3.6.3.19 | - | -
maltose transport via PEP:Pyr PTS, periplasmatic | Maltose [periplasm] + Phosphoenolpyruvate [cytoplasm] -> Maltose 6-phosphate [cytoplasm] + Pyruvate [cytoplasm] | several | - | - | -
(S)-malate(2-) diffusion extracellular to periplasm | L-malate [extracellular] <-> L-malate [periplasm] | several | - | - | -
na1[c]/malate symporter, periplasmatic | L-malate [periplasm] + Sodium [periplasm] <-> L-malate [cytoplasm] + Sodium [cytoplasm] | several | - | - | -
L-malate reversible transport via proton symport, periplasmatic | H+ [periplasm] + L-malate [periplasm] <-> H+ [cytoplasm] + L-malate [cytoplasm] | several | - | - | -
Malate transport via proton symport (2 H), periplasmatic | 2 H+ [periplasm] + L-malate [periplasm] -> 2 H+ [cytoplasm] + L-malate [cytoplasm] | several | - | - | -
D-Mannose 6-phosphate diffusion extracellular to periplasm | D-Mannose 6-phosphate [extracellular] <-> D-Mannose 6-phosphate [periplasm] | several | - | - | -
Mannose-6-phosphate transport via phosphate antiport, periplasmatic | D-Mannose 6-phosphate [periplasm] + 2 phosphate [cytoplasm] -> D-Mannose 6-phosphate [cytoplasm] + 2 phosphate [periplasm] | several | - | - | -
mannotriose (beta-1,4) diffusion extracellular to periplasm | mannotriose (beta-1,4) [extracellular] <-> mannotriose (beta-1,4) [periplasm] | several | - | - | -
mannotriose transport via ABC transporter, periplasmatic | ATP [cytoplasm] + H2O [cytoplasm] + mannotriose (beta-1,4) [periplasm] -> ADP [cytoplasm] + H+ [cytoplasm] + mannotriose (beta-1,4) [cytoplasm] + phosphate [cytoplasm] | several | - | - | -
D-Mannose diffusion extracellular to periplasm | D-Mannose [extracellular] <-> D-Mannose [periplasm] | several | - | - | -
mannose transport via ABC transporter, periplasmatic | ATP [cytoplasm] + H2O [cytoplasm] + D-Mannose [periplasm] -> ADP [cytoplasm] + H+ [cytoplasm] + D-Mannose [cytoplasm] + phosphate [cytoplasm] | several | - | - | -
D-mannose transport via PEP:Pyr PTS, periplasmatic | D-Mannose [periplasm] + Phosphoenolpyruvate [cytoplasm] -> D-Mannose 6-phosphate [cytoplasm] + Pyruvate [cytoplasm] | several | - | - | -
Melibiose diffusion extracellular to periplasm | Melibiose [extracellular] <-> Melibiose [periplasm] | several | - | - | -
melibiose transport via ABC system (import), periplasmatic | ATP [cytoplasm] + H2O [cytoplasm] + Melibiose [periplasm] -> ADP [cytoplasm] + H+ [cytoplasm] + Melibiose [cytoplasm] + phosphate [cytoplasm] | several | - | - | -
L-methionyl-L-alanine diffusion extracellular to periplasm | L-methionyl-L-alanine [extracellular] <-> L-methionyl-L-alanine [periplasm] | several | - | - | -
L-methionyl-L-alanine transport via ABC system, periplasmatic | ATP [cytoplasm] + H2O [cytoplasm] + L-methionyl-L-alanine [periplasm] -> ADP [cytoplasm] + H+ [cytoplasm] + L-methionyl-L-alanine [cytoplasm] + phosphate [cytoplasm] | several | - | - | -
L-methionine-R-sulfoxide diffusion extracellular to periplasm | L-methionine-R-sulfoxide [extracellular] <-> L-methionine-R-sulfoxide [periplasm] | several | - | - | -
L-methionine R-oxide transport via ABC system, periplasmatic | ATP [cytoplasm] + H2O [cytoplasm] + L-methionine-R-sulfoxide [periplasm] -> ADP [cytoplasm] + H+ [cytoplasm] + L-methionine-R-sulfoxide [cytoplasm] + phosphate [cytoplasm] | several | - | - | -
L-Methionine Sulfoxide diffusion extracellular to periplasm | L-Methionine Sulfoxide [extracellular] <-> L-Methionine Sulfoxide [periplasm] | several | - | - | -
L-methionine S-oxide transport via ABC system, periplasmatic | ATP [cytoplasm] + H2O [cytoplasm] + L-Methionine Sulfoxide [periplasm] -> ADP [cytoplasm] + H+ [cytoplasm] + L-Methionine Sulfoxide [cytoplasm] + phosphate [cytoplasm] | several | - | - | -
D-Methionine diffusion extracellular to periplasm | D-Methionine [extracellular] <-> D-Methionine [periplasm] | several | - | - | -
D-methionine transport via ABC system, periplasmatic | ATP [cytoplasm] + H2O [cytoplasm] + D-Methionine [periplasm] -> ADP [cytoplasm] + H+ [cytoplasm] + D-Methionine [cytoplasm] + phosphate [cytoplasm] | several | - | - | -
L-methionine diffusion extracellular to periplasm | L-methionine [extracellular] <-> L-methionine [periplasm] | several | - | - | -
L-methionine transport via ABC system, periplasmatic | ATP [cytoplasm] + H2O [cytoplasm] + L-methionine [periplasm] -> ADP [cytoplasm] + H+ [cytoplasm] + L-methionine [cytoplasm] + phosphate [cytoplasm] | several | - | - | -
magnesium diffusion extracellular to periplasm | magnesium [extracellular] <-> magnesium [periplasm] | several | - | - | -
magnesium transport via ABC system, periplasmatic | ATP [cytoplasm] + H2O [cytoplasm] + magnesium [periplasm] -> ADP [cytoplasm] + H+ [cytoplasm] + magnesium [cytoplasm] + phosphate [cytoplasm] | several | - | - | -
magnesium transport in/out via permease (no H+), periplasmatic | magnesium [cytoplasm] <-> magnesium [periplasm] | several | - | - | -
Mn2+ diffusion extracellular to periplasm | Mn2+ [extracellular] <-> Mn2+ [periplasm] | several | - | - | -
manganese transport via ABC system, periplasmatic | ATP [cytoplasm] + H2O [cytoplasm] + Mn2+ [periplasm] -> ADP [cytoplasm] + H+ [cytoplasm] + Mn2+ [cytoplasm] + phosphate [cytoplasm] | several | - | - | -
manganese transport in via proton symport, periplasmatic | H+ [periplasm] + Mn2+ [periplasm] -> H+ [cytoplasm] + Mn2+ [cytoplasm] | several | - | - | -
D-Mannitol diffusion extracellular to periplasm | D-Mannitol [extracellular] <-> D-Mannitol [periplasm] | several | - | - | -
mannitol transport via PEP:Pyr PTS, periplasmatic | D-Mannitol [periplasm] + Phosphoenolpyruvate [cytoplasm] -> D-Mannitol 1-phosphate [cytoplasm] + Pyruvate [cytoplasm] | several | - | - | -
3-(n-Morpholino)Propanesulfonic Acid diffusion extracellular to periplasm | 3-(n-Morpholino)Propanesulfonic Acid [extracellular] <-> 3-(n-Morpholino)Propanesulfonic Acid [periplasm] | several | - | - | -
MOPS transport via ABC system, periplasmatic | ATP [cytoplasm] + H2O [cytoplasm] + 3-(n-Morpholino)Propanesulfonic Acid [periplasm] -> ADP [cytoplasm] + H+ [cytoplasm] + 3-(n-Morpholino)Propanesulfonic Acid [cytoplasm] + phosphate [cytoplasm] | several | - | - | -
methanesulfonate diffusion extracellular to periplasm | methanesulfonate [extracellular] <-> methanesulfonate [periplasm] | several | - | - | -
methanesulfonate transport via ABC system (periplasm), periplasmatic | ATP [cytoplasm] + H2O [cytoplasm] + methanesulfonate [periplasm] -> ADP [cytoplasm] + H+ [cytoplasm] + methanesulfonate [cytoplasm] + phosphate [cytoplasm] | several | - | - | -
Sodium diffusion extracellular to periplasm | Sodium [extracellular] <-> Sodium [periplasm] | several | - | - | -
sodium transport out via proton antiport, periplasmatic | H+ [periplasm] + Sodium [cytoplasm] -> H+ [cytoplasm] + Sodium [periplasm] | several | - | - | -
Transport of Ammonium ion, periplasmatic | Ammonium [periplasm] <-> Ammonium [cytoplasm] | several | - | - | -
Ammonium diffusion extracellular to periplasm | Ammonium [extracellular] <-> Ammonium [periplasm] | several | - | - | -
nickel diffusion extracellular to periplasm | nickel [extracellular] <-> nickel [periplasm] | several | - | - | -
nickel transport via ABC system, periplasmatic | ATP [cytoplasm] + H2O [cytoplasm] + nickel [periplasm] -> ADP [cytoplasm] + H+ [cytoplasm] + nickel [cytoplasm] + phosphate [cytoplasm] | several | - | - | -
NMN diffusion extracellular to periplasm | NMN [extracellular] <-> NMN [periplasm] | several | - | - | -
NMN permease, periplasmatic | NMN [periplasm] -> NMN [cytoplasm] | several | - | - | -
Nitrite diffusion extracellular to periplasm | Nitrite [extracellular] <-> Nitrite [periplasm] | several | - | - | -
nitrite transport in via proton symport, reversible, periplasmatic | H+ [periplasm] + Nitrite [periplasm] <-> H+ [cytoplasm] + Nitrite [cytoplasm] | several | - | - | -
Nitrate diffusion extracellular to periplasm | Nitrate [extracellular] <-> Nitrate [periplasm] | several | - | - | -
nitrate transport via ABC system, periplasmatic | ATP [cytoplasm] + H2O [cytoplasm] + Nitrate [periplasm] -> ADP [cytoplasm] + H+ [cytoplasm] + Nitrate [cytoplasm] + phosphate [cytoplasm] | several | 3.6.3.26 | - | -
nitrate transport in via proton symport, periplasmatic | H+ [periplasm] + Nitrate [periplasm] -> H+ [cytoplasm] + Nitrate [cytoplasm] | several | - | - | -
O2 transport in via diffusion, periplasmatic | O2 [periplasm] -> O2 [cytoplasm] | several | - | - | -
O2 diffusion extracellular to periplasm | O2 [extracellular] <-> O2 [periplasm] | several | - | - | -
octadecanoate (n-C18:0) diffusion extracellular to periplasm | octadecanoate (n-C18:0) [extracellular] <-> octadecanoate (n-C18:0) [periplasm] | several | - | - | -
Octadecanoate transport via proton symport, periplasmatic | H+ [periplasm] + octadecanoate (n-C18:0) [periplasm] -> H+ [cytoplasm] + octadecanoate (n-C18:0) [cytoplasm] | several | - | - | -
Oxalate secretion by diffusion, periplasmatic | oxalate(2-) [cytoplasm] -> oxalate(2-) [periplasm] | several | - | - | -
oxalate(2-) diffusion extracellular to periplasm | oxalate(2-) [extracellular] <-> oxalate(2-) [periplasm] | several | - | - | -
phenylacetate diffusion extracellular to periplasm | phenylacetate [extracellular] <-> phenylacetate [periplasm] | several | - | - | -
phenylacetate transport in via proton symporter, periplasmatic | H+ [periplasm] + phenylacetate [periplasm] <-> H+ [cytoplasm] + phenylacetate [cytoplasm] | several | - | - | -
Lead diffusion extracellular to periplasm | Lead [extracellular] <-> Lead [periplasm] | several | - | - | -
Lead (Pb+2) ABC transporter, periplasmatic | ATP [cytoplasm] + H2O [cytoplasm] + Lead [cytoplasm] -> ADP [cytoplasm] + H+ [cytoplasm] + Lead [periplasm] + phosphate [cytoplasm] | several | - | - | -
Protoheme diffusion extracellular to periplasm | Protoheme [extracellular] <-> Protoheme [periplasm] | several | - | - | -
Heme transport via ABC system, periplasmatic | ATP [cytoplasm] + H2O [cytoplasm] + Protoheme [periplasm] -> ADP [cytoplasm] + H+ [cytoplasm] + Protoheme [cytoplasm] + phosphate [cytoplasm] | several | - | - | -
L-phenylalanine diffusion extracellular to periplasm | L-phenylalanine [extracellular] <-> L-phenylalanine [periplasm] | several | - | - | -
L-phenylalanine reversible transport via proton symport, periplasmatic | H+ [periplasm] + L-phenylalanine [periplasm] <-> H+ [cytoplasm] + L-phenylalanine [cytoplasm] | several | - | - | -
phosphate transport via ABC system, periplasmatic | ATP [cytoplasm] + H2O [cytoplasm] + phosphate [periplasm] -> ADP [cytoplasm] + H+ [cytoplasm] + 2 phosphate [cytoplasm] | several | - | - | -
PIt6b irreversible, periplasmatic | H+ [periplasm] + phosphate [periplasm] -> H+ [cytoplasm] + phosphate [cytoplasm] | several | - | - | -
PIt7ir, periplasmatic | 3 Sodium [periplasm] + phosphate [periplasm] -> 3 Sodium [cytoplasm] + phosphate [cytoplasm] | several | - | - | -
hydrogenphosphate diffusion extracellular to periplasm | phosphate [extracellular] <-> phosphate [periplasm] | several | - | - | -
(R)-Pantothenate diffusion extracellular to periplasm | (R)-Pantothenate [extracellular] <-> (R)-Pantothenate [periplasm] | several | - | - | -
Pantothenate sodium symporter, periplasmatic | Sodium [periplasm] + (R)-Pantothenate [periplasm] -> Sodium [cytoplasm] + (R)-Pantothenate [cytoplasm] | several | - | - | -
Diphosphate export via proton symport, periplasmatic | H+ [cytoplasm] + Diphosphate [cytoplasm] -> H+ [periplasm] + Diphosphate [periplasm] | several | - | - | -
Diphosphate diffusion extracellular to periplasm | Diphosphate [extracellular] <-> Diphosphate [periplasm] | several | - | - | -
Phenylpropanoate diffusion extracellular to periplasm | Phenylpropanoate [extracellular] <-> Phenylpropanoate [periplasm] | several | - | - | -
3-phenylpropionate transport via proton symport, reversible, periplasmatic | H+ [periplasm] + Phenylpropanoate [periplasm] <-> H+ [cytoplasm] + Phenylpropanoate [cytoplasm] | several | - | - | -
L-proline diffusion extracellular to periplasm | L-proline [extracellular] <-> L-proline [periplasm] | several | - | - | -
Transport of Proline via Pat4, periplasmatic | L-proline [periplasm] <-> L-proline [cytoplasm] | several | - | - | -
L-proline transport via ABC system, periplasmatic | ATP [cytoplasm] + H2O [cytoplasm] + L-proline [periplasm] -> ADP [cytoplasm] + H+ [cytoplasm] + phosphate [cytoplasm] + L-proline [cytoplasm] | several | - | - | -
L proline transport in via proton symport, periplasmatic | H+ [periplasm] + L-proline [periplasm] -> H+ [cytoplasm] + L-proline [cytoplasm] | several | - | - | -
Na+/Proline-L Symporter, periplasmatic | Sodium [periplasm] + L-proline [periplasm] -> Sodium [cytoplasm] + L-proline [cytoplasm] | several | - | - | -
Putrescine diffusion extracellular to periplasm | Putrescine [extracellular] <-> Putrescine [periplasm] | several | - | - | -
Putrescine-ABC transport, periplasmatic | ATP [cytoplasm] + H2O [cytoplasm] + Putrescine [periplasm] -> ADP [cytoplasm] + H+ [cytoplasm] + phosphate [cytoplasm] + Putrescine [cytoplasm] | several | 3.6.3.31 | - | -
Raffinose diffusion extracellular to periplasm | Raffinose [extracellular] <-> Raffinose [periplasm] | several | - | - | -
raffinose transport via ABC system (import), periplasmatic | ATP [cytoplasm] + H2O [cytoplasm] + Raffinose [periplasm] -> ADP [cytoplasm] + H+ [cytoplasm] + phosphate [cytoplasm] + Raffinose [cytoplasm] | several | - | - | -
D-ribose diffusion extracellular to periplasm | D-ribose [extracellular] <-> D-ribose [periplasm] | several | - | - | -
D-ribose transport via ABC system, periplasmatic | ATP [cytoplasm] + H2O [cytoplasm] + D-ribose [periplasm] -> ADP [cytoplasm] + H+ [cytoplasm] + phosphate [cytoplasm] + D-ribose [cytoplasm] | several | 3.6.3.17 | - | -
D-ribose transport out via ABC system, periplasmatic | ATP [cytoplasm] + H2O [cytoplasm] + D-ribose [cytoplasm] -> ADP [cytoplasm] + H+ [cytoplasm] + phosphate [cytoplasm] + D-ribose [periplasm] | several | - | - | -
L-Rhamnose diffusion extracellular to periplasm | L-Rhamnose [extracellular] <-> L-Rhamnose [periplasm] | several | - | - | -
L-rhamnose transport via proton symport, periplasmatic | H+ [periplasm] + L-Rhamnose [periplasm] <-> H+ [cytoplasm] + L-Rhamnose [cytoplasm] | several | - | - | -
Salicin diffusion extracellular to periplasm | Salicin [extracellular] <-> Salicin [periplasm] | several | - | - | -
salicin transport via PEP:Pyr PTS, periplasmatic | Phosphoenolpyruvate [cytoplasm] + Salicin [periplasm] -> Pyruvate [cytoplasm] + Salicin 6-phosphate [cytoplasm] | several | - | - | -
D-glucitol diffusion extracellular to periplasm | D-glucitol [extracellular] <-> D-glucitol [periplasm] | several | - | - | -
D sorbitol transport via PEPPyr PTS, periplasmatic | Phosphoenolpyruvate [cytoplasm] + D-glucitol [periplasm] -> Pyruvate [cytoplasm] + D-Sorbitol 6-phosphate [cytoplasm] | several | - | - | -
D-serine diffusion extracellular to periplasm | D-serine [extracellular] <-> D-serine [periplasm] | several | - | - | -
d_Serine transport via proton symport, periplasmatic | H+ [periplasm] + D-serine [periplasm] <-> H+ [cytoplasm] + D-serine [cytoplasm] | several | - | - | -
L-serine diffusion extracellular to periplasm | L-serine [extracellular] <-> L-serine [periplasm] | several | - | - | -
L-serine reversible transport via proton symport, periplasmatic | H+ [periplasm] + L-serine [periplasm] <-> H+ [cytoplasm] + L-serine [cytoplasm] | several | - | - | -
Siroheme diffusion extracellular to periplasm | Siroheme [extracellular] <-> Siroheme [periplasm] | several | - | - | -
Siroheme transport via ABC system, periplasmatic | ATP [cytoplasm] + H2O [cytoplasm] + Siroheme [periplasm] -> ADP [cytoplasm] + H+ [cytoplasm] + phosphate [cytoplasm] + Siroheme [cytoplasm] | several | - | - | -
sulfate diffusion extracellular to periplasm | sulfate [extracellular] <-> sulfate [periplasm] | several | - | - | -
sulfate transport in via proton symport, periplasmatic | H+ [periplasm] + sulfate [periplasm] <-> H+ [cytoplasm] + sulfate [cytoplasm] | several | - | - | -
sulfate transport via ABC system, periplasmatic | ATP [cytoplasm] + H2O [cytoplasm] + sulfate [periplasm] -> ADP [cytoplasm] + H+ [cytoplasm] + phosphate [cytoplasm] + sulfate [cytoplasm] | several | 3.6.3.25 | - | -
Spermidine diffusion extracellular to periplasm | Spermidine [extracellular] <-> Spermidine [periplasm] | several | - | - | -
spermidine transport via ABC system, periplasmatic | ATP [cytoplasm] + H2O [cytoplasm] + Spermidine [periplasm] -> ADP [cytoplasm] + H+ [cytoplasm] + phosphate [cytoplasm] + Spermidine [cytoplasm] | several | 3.6.3.31 | - | -
Stachyose diffusion extracellular to periplasm | Stachyose [extracellular] <-> Stachyose [periplasm] | several | - | - | -
stachyose transport via ABC system (import), periplasmatic | ATP [cytoplasm] + H2O [cytoplasm] + Stachyose [periplasm] -> ADP [cytoplasm] + H+ [cytoplasm] + phosphate [cytoplasm] + Stachyose [cytoplasm] | several | - | - | -
Succinate diffusion extracellular to periplasm | Succinate [extracellular] <-> Succinate [periplasm] | several | - | - | -
succinate transport via proton symport (2 H), periplasmatic | 2 H+ [periplasm] + Succinate [periplasm] -> 2 H+ [cytoplasm] + Succinate [cytoplasm] | several | - | - | -
Succinate transport via diffusion, periplasmatic | Succinate [cytoplasm] <-> Succinate [periplasm] | several | - | - | -
Succintate transport via proton symport (3 H), periplasmatic | 3 H+ [periplasm] + Succinate [periplasm] -> 3 H+ [cytoplasm] + Succinate [cytoplasm] | several | - | - | -
Sucrose diffusion extracellular to periplasm | Sucrose [extracellular] <-> Sucrose [periplasm] | several | - | - | -
sucrose transport via PEP:Pyr PTS, periplasmatic | Phosphoenolpyruvate [cytoplasm] + Sucrose [periplasm] -> Pyruvate [cytoplasm] + Sucrose 6-phosphate [cytoplasm] | several | - | - | -
sulfoacetate diffusion extracellular to periplasm | sulfoacetate [extracellular] <-> sulfoacetate [periplasm] | several | - | - | -
sulfoacetate transport via ABC system, periplasmatic | ATP [cytoplasm] + H2O [cytoplasm] + sulfoacetate [periplasm] -> ADP [cytoplasm] + H+ [cytoplasm] + phosphate [cytoplasm] + sulfoacetate [cytoplasm] | several | - | - | -
Taurine diffusion extracellular to periplasm | Taurine [extracellular] <-> Taurine [periplasm] | several | - | - | -
taurine transport via ABC system, periplasmatic | ATP [cytoplasm] + H2O [cytoplasm] + Taurine [periplasm] -> ADP [cytoplasm] + H+ [cytoplasm] + phosphate [cytoplasm] + Taurine [cytoplasm] | several | 3.6.3.36 | - | -
Thiamin diffusion extracellular to periplasm | Thiamin [extracellular] <-> Thiamin [periplasm] | several | - | - | -
thiamine transport via ABC system, periplasmatic | ATP [cytoplasm] + H2O [cytoplasm] + Thiamin [periplasm] -> ADP [cytoplasm] + H+ [cytoplasm] + phosphate [cytoplasm] + Thiamin [cytoplasm] | several | - | - | -
Thiamine Transport in via Proton Antiport, periplasmatic | H+ [cytoplasm] + Thiamin [periplasm] <-> H+ [periplasm] + Thiamin [cytoplasm] | several | - | - | -
Thymidine diffusion extracellular to periplasm | Thymidine [extracellular] <-> Thymidine [periplasm] | several | - | - | -
Thymidine Transport in via Proton Symport Reversible, periplasmatic | H+ [periplasm] + Thymidine [periplasm] <-> H+ [cytoplasm] + Thymidine [cytoplasm] | several | - | - | -
trimethylamine diffusion extracellular to periplasm | trimethylamine [extracellular] <-> trimethylamine [periplasm] | several | - | - | -
Trimethylamine transport via proton symport, reversible, periplasmatic | H+ [periplasm] + trimethylamine [periplasm] <-> H+ [cytoplasm] + trimethylamine [cytoplasm] | several | - | - | -
Trehalose diffusion extracellular to periplasm | Trehalose [extracellular] <-> Trehalose [periplasm] | several | - | - | -
trehalose transport via PEP:Pyr PTS, periplasmatic | Phosphoenolpyruvate [cytoplasm] + Trehalose [periplasm] -> Pyruvate [cytoplasm] + alpha,alpha-Trehalose 6-phosphate [cytoplasm] | several | 2.7.1.69 | - | -
L-tryptophan diffusion extracellular to periplasm | L-tryptophan [extracellular] <-> L-tryptophan [periplasm] | several | - | - | -
L-tryptophan reversible transport via proton symport, periplasmatic | H+ [periplasm] + L-tryptophan [periplasm] <-> H+ [cytoplasm] + L-tryptophan [cytoplasm] | several | - | - | -
thiosulfate(2-) diffusion extracellular to periplasm | thiosulfate(2-) [extracellular] <-> thiosulfate(2-) [periplasm] | several | - | - | -
thiosulfate transport via ABC system, periplasmatic | ATP [cytoplasm] + H2O [cytoplasm] + thiosulfate(2-) [periplasm] -> ADP [cytoplasm] + H+ [cytoplasm] + phosphate [cytoplasm] + thiosulfate(2-) [cytoplasm] | several | 3.6.3.25 | - | -
tetradecanoate (n-C14:0) diffusion extracellular to periplasm | tetradecanoate (n-C14:0) [extracellular] <-> tetradecanoate (n-C14:0) [periplasm] | several | - | - | -
Tetradecanoate transport via proton symport, periplasmatic | H+ [periplasm] + tetradecanoate (n-C14:0) [periplasm] -> H+ [cytoplasm] + tetradecanoate (n-C14:0) [cytoplasm] | several | - | - | -
L-tyrosine diffusion extracellular to periplasm | L-tyrosine [extracellular] <-> L-tyrosine [periplasm] | several | - | - | -
L-tyrosine reversible transport via proton symport, periplasmatic | H+ [periplasm] + L-tyrosine [periplasm] <-> H+ [cytoplasm] + L-tyrosine [cytoplasm] | several | - | - | -
uracil diffusion extracellular to periplasm | uracil [extracellular] <-> uracil [periplasm] | several | - | - | -
uracil transport in via proton symport, periplasmatic | H+ [periplasm] + uracil [periplasm] -> H+ [cytoplasm] + uracil [cytoplasm] | several | - | - | -
Urea diffusion extracellular to periplasm | Urea [extracellular] <-> Urea [periplasm] | several | - | - | -
Urea Transport via Facilitate Diffusion, periplasmatic | Urea [periplasm] <-> Urea [cytoplasm] | several | - | - | -
Uridine diffusion extracellular to periplasm | Uridine [extracellular] <-> Uridine [periplasm] | several | - | - | -
Uridine Transport in via Proton Symport Reversible, periplasmatic | H+ [periplasm] + Uridine [periplasm] <-> H+ [cytoplasm] + Uridine [cytoplasm] | several | - | - | -
L-valine diffusion extracellular to periplasm | L-valine [extracellular] <-> L-valine [periplasm] | several | - | - | -
L-valine transport via ABC system, periplasmatic | ATP [cytoplasm] + H2O [cytoplasm] + L-valine [periplasm] -> ADP [cytoplasm] + H+ [cytoplasm] + phosphate [cytoplasm] + L-valine [cytoplasm] | several | - | - | -
L-valine reversible transport via proton symport, periplasmatic | H+ [periplasm] + L-valine [periplasm] <-> H+ [cytoplasm] + L-valine [cytoplasm] | several | - | - | -
Xanthine diffusion extracellular to periplasm | Xanthine [extracellular] <-> Xanthine [periplasm] | several | - | - | -
xanthine transport in via proton symport, periplasmatic | H+ [periplasm] + Xanthine [periplasm] -> H+ [cytoplasm] + Xanthine [cytoplasm] | several | - | - | -
xanthosine diffusion extracellular to periplasm | xanthosine [extracellular] <-> xanthosine [periplasm] | several | - | - | -
Xanthosine transport via proton symport (periplasm), periplasmatic | H+ [periplasm] + xanthosine [periplasm] <-> H+ [cytoplasm] + xanthosine [cytoplasm] | several | - | - | -
aldehydo-D-xylose diffusion extracellular to periplasm | aldehydo-D-xylose [extracellular] <-> aldehydo-D-xylose [periplasm] | several | - | - | -
D-xylose transport via ABC system, periplasmatic | ATP [cytoplasm] + H2O [cytoplasm] + aldehydo-D-xylose [periplasm] -> ADP [cytoplasm] + H+ [cytoplasm] + phosphate [cytoplasm] + aldehydo-D-xylose [cytoplasm] | several | - | - | -
D-Xylose Reversible Transport, periplasmatic | aldehydo-D-xylose [periplasm] <-> aldehydo-D-xylose [cytoplasm] | several | - | - | -
Zinc diffusion extracellular to periplasm | Zinc [extracellular] <-> Zinc [periplasm] | several | - | - | -
zinc transport via ABC system, periplasmatic | ATP [cytoplasm] + H2O [cytoplasm] + Zinc [periplasm] -> ADP [cytoplasm] + H+ [cytoplasm] + phosphate [cytoplasm] + Zinc [cytoplasm] | several | 3.6.3.5 | - | -